Gut microbiome atlas model msp_0528, a genome-scale metabolic model of unclassified Parabacteroides (metagenomic species pangenome msp_0528): subsystems with one or two reactions
The model file names no subsystems; reactions are grouped by the subsystem or pathway that their identifiers have in BiGG, VMH, KEGG or MetaCyc, so a group may be only a fragment of its pathway.

(aminomethyl)phosphonate degradation
- H2O + PPi -> 2 Phosphate + 2 H+ in the cytosol. Pyrophosphate phosphohydrolase (EC 3.6.1.1), no gene assigned.

pyruvate fermentation to acetate and lactate I
- NAD + CoA + Pyruvate -> NADH + CO2 + Acetyl-CoA in the cytosol. pyruvate:NAD+ 2-oxidoreductase (CoA-acetylating) (EC 1.2.4.1, 1.8.1.4, 2.3.1.12, 1.2.1.51), no gene assigned.

Taurine and hypotaurine metabolism
- Phosphate + Acetyl-CoA + H+ <-> CoA + Acetylphosphate in the cytosol. Acetyl-CoA:orthophosphate acetyltransferase (EC 2.3.1.8), no gene assigned.
- ADP + Acetylphosphate -> ATP + Acetate + H+ in the cytosol. ATP:acetate phosphotransferase (EC 2.7.2.1, 2.7.2.15), no gene assigned.

superoxide radicals degradation
- 2 O2- -> O2 + H2O2 in the cytosol. Superoxide:superoxide oxidoreductase (EC 1.15.1.1), no gene assigned.

glucose and glucose-1-phosphate degradation
- H2O + Glucose-1-phosphate -> Phosphate + D-Glucose + H+ in the cytosol. D-Glucose-1-phosphate phosphohydrolase (EC 3.1.3.10), no gene assigned.

D-Alanine metabolism
- L-Alanine <-> D-Alanine in the cytosol. L-Alanine racemase (EC 5.1.1.1), no gene assigned.
- ATP + 2 D-Alanine -> ADP + Phosphate + H+ + Ala-Ala in the cytosol. D-AlanineD-Alanine ligase (ADP-forming) (EC 6.3.2.4), no gene assigned.

Synthesis and degradation of ketone bodies
- HMG-CoA <-> Acetyl-CoA + Acetoacetate in the cytosol. (S)-3-Hydroxy-3-methylglutaryl-CoA acetoacetate-lyase (EC 4.1.3.4), no gene assigned.
- Succinyl-CoA + Acetoacetate <-> Succinate + Acetoacetyl-CoA in the cytosol. Succinyl-CoA:3-oxo-acid CoA-transferase (EC 2.8.3.5), no gene assigned.

superpathway of chorismate metabolism
- H2O + GTP -> Formate + H+ + 7,8-Dihydroneopterin 3'-triphosphate in the cytosol. GTP 7,8-8,9-dihydrolase (EC 3.5.4.16), no gene assigned.

S-methyl-5-thio-alpha-D-ribose 1-phosphate degradation II
- MTTL + O-Acetyl-L-homoserine -> Acetate + L-Methionine + H+ in the cytosol. O-Acetyl-L-homoserine acetate-lyase (adding methanethiol) (EC 2.5.1.49, 4.2.99.10), no gene assigned.

sorbitol biosynthesis II
- D-Glucose + D-Fructose -> Gluconolactone + Sorbitol in the cytosol. D-Glucose:D-fructose oxidoreductase (EC 1.1.99.28), no gene assigned.

beta-alanine biosynthesis II
- ATP + CoA + H+ + Propionate -> PPi + AMP + Propionyl-CoA in the cytosol. Propanoate:CoA ligase (AMP-forming) (EC 6.2.1.17, 6.2.1.1), no gene assigned.

choline-O-sulfate degradation
- H2O + Choline sulfate -> Sulfate + H+ + Choline in the cytosol. Choline sulfate sulfohydrolase (EC 3.1.6.6), no gene assigned.

Carbon fixation in photosynthetic organisms
- D-fructose-6-phosphate + Glyceraldehyde3-phosphate <-> D-Xylulose5-phosphate + D-Erythrose4-phosphate in the cytosol. D-Fructose 6-phosphate:D-glyceraldehyde-3-phosphate glycolaldehyde (EC 2.2.1.1), no gene assigned.
- Sedoheptulose 1,7-bisphosphate <-> Glycerone-phosphate + D-Erythrose4-phosphate in the cytosol. Sedoheptulose 1,7-bisphosphate D-glyceraldehyde-3-phosphate-lyase (EC 4.1.2.13), no gene assigned.

superpathway of (Kdo)2-lipid A biosynthesis
- D-Arabinose5-phosphate <-> D-Ribulose5-phosphate in the cytosol. D-Arabinose-5-phosphate ketol-isomerase (EC 5.3.1.13), no gene assigned.

succinoglycan biosynthesis
- UDP-galactose + Undecaprenylphosphate <-> UMP + alpha-D-Galactosyl-diphosphoundecaprenol in the cytosol. UDP galactose:undecaprenyl-phosphate galactose phosphotransferase (EC 2.7.8.6), no gene assigned.

L-idonate degradation
- NADH + H+ + 5-Dehydrogluconate -> NAD + GLCN in the cytosol. D-Gluconate:NAD+ 5-oxidoreductase (EC 1.1.1.69), no gene assigned.
- NADPH + H+ + 5-Dehydrogluconate -> NADP + GLCN in the cytosol. D-Gluconate:NADP+ 5-oxidoreductase (EC 1.1.1.69), no gene assigned.

sedoheptulose bisphosphate bypass
- ATP + Sedoheptulose7-phosphate -> ADP + Sedoheptulose 1,7-bisphosphate in the cytosol. ATP:Sedoheptulose 7-phosphate 1-phosphotransferase (EC 2.7.1.11), no gene assigned.

L-lysine biosynthesis I
- Pyruvate + L-Aspartate4-semialdehyde -> 2 H2O + H+ + Dihydrodipicolinate in the cytosol. L-Aspartate-4-semialdehyde hydro-lyase (adding pyruvate and (EC 4.2.1.52), no gene assigned.

Cyanoamino acid metabolism
- H2O + (R)-Amygdalin -> D-Glucose + (R)-Prunasin in the cytosol. amygdalin beta-glucosidase (EC 3.2.1.117), no gene assigned.
- H2O + (R)-Prunasin -> D-Glucose + Mandelonitrile in the cytosol. (R)-Prunasin beta-D-glucohydrolase (EC 3.2.1.118), no gene assigned.

Phosphonate and phosphinate metabolism
- CTP + H+ + 2-Trimethylaminoethylphosphonate <-> PPi + CMP-2-trimethylaminoethylphosphonate in the cytosol. CTP:choline-phosphate cytidylyltransferase (EC 2.7.7.15), no gene assigned.
- Acetyl-CoA + Demethylphosphinothricin <-> CoA + N-Adpt in the cytosol. acetyl-CoA:demethylphosphinothricin N-acetyltransferase (EC 2.3.1.-, 2.3.1.183), no gene assigned.

Benzoate degradation
- H2O + 2-Hydroxymuconic semialdehyde -> Formate + H+ + Oxopent-4-enoate in the cytosol. 2-hydroxymuconic semi-aldehyde (EC 3.7.1.9), no gene assigned.
- H+ + 4-Carboxymuconolactone <-> CO2 + 3-oxoadipate-enol-lactone in the cytosol. 4-Carboxymuconolactone carboxy-lyase (EC 4.1.1.44), no gene assigned.

Lysine degradation
- Glycine + 4-Trimethylammoniobutanal <-> 3-Hydroxy-N6,N6,N6-trimethyl-L-lysine in the cytosol. 5,10-Methylenetetrahydrofolate:glycine hydroxymethyltransferase (EC 2.1.2.1, 4.1.2.-), no gene assigned.

superpathway of seleno-compound metabolism
- O-Acetyl-L-serine + Selenide <-> Acetate + H+ + Selenocysteine in the cytosol. O3-Acetyl-L-serine acetate-lyase (adding hydrogen sulfide) (EC 2.5.1.47), no gene assigned.

D-Arginine and D-ornithine metabolism
- H2O + NADP + 2,4-Diaminopentanoate <-> NADPH + NH3 + H+ + 2-Amino-4-oxopentanoate in the cytosol. D-threo-2,4-diaminopentanoate:NADP+ oxidoreductase(phosphorylating) (EC 1.2.1.12, 1.4.1.12), no gene assigned.

lactose degradation II
- H2O + 3-Ketolactose -> beta-D-Glucose + 3-Keto-beta-D-galactose in the cytosol. 3-Ketolactose galactohydrolase (EC 3.2.1.23), no gene assigned.

Phenylpropanoid biosynthesis
- H2O + beta-D-Glucosyl-2-coumarinate -> D-Glucose + 2-Coumarinate in the cytosol. beta-D-Glucosyl-2-coumarinate glucohydrolase (EC 3.2.1.21), no gene assigned.
- S-Adenosyl-L-methionine + 5-Hydroxyferuloyl-CoA <-> S-Adenosyl-homocysteine + H+ + Sinapoyl-CoA in the cytosol. S-adenosyl-L-methionine:caffeoyl-CoA 3-O-methyltransferase (EC 2.1.1.104), no gene assigned.

Aminobenzoate degradation
- NADPH + H+ + Chinone -> NADP + Quinol in the cytosol. NADPH:p-benzoquinone oxidoreductase (EC 1.6.5.6, 1.6.5.2), no gene assigned.

Polycyclic aromatic hydrocarbon degradation
- NAD + Phthalate-4,5-cis-dihydrodiol -> NADH + H+ + 4,5-Dihydroxyphthalate in the cytosol. cis-4,5-dihydroxycyclohexa-1(6),2-diene-1,2-dicarboxylate:NAD+ (EC 1.3.1.64), no gene assigned.

Styrene degradation
- H2O + 2-Hydroxy-6-oxoocta-2,4,7-trienoate -> H+ + Acrylate + Oxopent-4-enoate in the cytosol. 2-Hydroxy-6-oxoocta-2,4,7-trienoate formylhydrolase (EC 3.7.1.9), no gene assigned.

Dioxin degradation
- H2O + 2-Hydroxy-6-oxo-(2'-aminophenyl)-hexa-2,4-dienoate -> H+ + Anthranilate + Oxopent-4-enoate in the cytosol. 2-Hydroxy-6-oxo-(2'-aminophenyl)-hexa-2,4-dienoate benzoylhydrolase (EC 3.7.1.-), no gene assigned.

Butirosin and neomycin biosynthesis
- NADH + FMN + H+ -> NAD + FMNH2 in the cytosol. FMNH2:NAD+ oxidoreductase (EC 1.5.1.29), no gene assigned.
- NADPH + FMN + H+ -> NADP + FMNH2 in the cytosol. FMNH2:NADP+ oxidoreductase (EC 1.5.1.29), no gene assigned.

Xylene degradation
- H2O + 2-Hydroxy-5-methyl-cis,cis-muconic semialdehyde -> Formate + H+ + 2-Hydroxy-cis-hex-2,4-dienoate in the cytosol. 2-Hydroxy-5-methyl-cis,cis-muconic-semialdehyde formylhydrolase (EC 3.7.1.9), no gene assigned.

Biosynthesis of ansamycins
- ribose-5-phosphate + Aminofructose 6-phosphate -> Sedoheptulose7-phosphate + Iminoerythrose 4-phosphate in the cytosol. sedoheptulose-7-phosphate:D-glyceraldehyde-3-phosphate (EC 2.2.1.1), no gene assigned.

Naphthalene degradation
- NADH + H+ + 1-Naphthaldehyde -> NAD + 1-Naphthalenemethanol in the cytosol. alcohol:NAD+ oxidoreductase (EC 1.1.1.1), no gene assigned.
- NADH + H+ + 2-Naphthaldehyde -> NAD + (2-Naphthyl)methanol in the cytosol. alcohol:NAD+ oxidoreductase (EC 1.1.1.1), no gene assigned.

Caprolactam degradation
- FADH2 + 5-Carboxy-2-pentenoyl-CoA -> FAD + Adipyl-CoA in the cytosol. dicarboxylate acyl-coa dehydrogenase (c6:0) (EC 1.3.99.-), no gene assigned.

Metabolism of xenobiotics by cytochrome P450
- NADP + 1,2-Dihydronaphthalene-1,2-diol -> NADPH + H+ + 1,2-Naphthalenediol in the cytosol. 1,2-Dihydronaphthalene-1,2-diol dehydrogenase (EC 1.3.1.20), no gene assigned.
- NADH + H+ + Chloral hydrate -> H2O + NAD + Trichloroethanol in the cytosol. Trichloroethanol:NAD+ oxidoreductase (EC 1.1.1.1), no gene assigned.

colanic acid building blocks biosynthesis
- GDP-4-dehydro-D-rhamnose <-> GDP-4-keto-6-L-deoxygalactose in the cytosol. rxn04865 (EC 1.1.1.271), no gene assigned.

formaldehyde oxidation II (glutathione-dependent)
- NADP + S-(Hydroxymethyl)glutathione -> NADPH + H+ + S-Formylglutathione in the cytosol. S-(hydroxymethyl)glutathione:NADP+ oxidoreductase (EC 1.1.1.284), no gene assigned.

long-chain fatty acid activation
- ATP + CoA + H+ + Myristic acid -> PPi + AMP + Myristoyl-CoA in the cytosol. fatty-acid--CoA ligase (tetradecanoate) (EC 6.2.1.3), no gene assigned.

N-Glycan biosynthesis
- GDP-mannose + Dolichyl phosphate <-> GDP + Dolichyl phosphate D-mannose in the cytosol. GDPmannose:dolichyl-phosphate O-beta-D-mannosyltransferase (EC 2.4.1.83), no gene assigned.

Glycosphingolipid biosynthesis - ganglio series
- H2O + GM1 -> Galactose + GM2 in the cytosol. D-Galactosyl-N-acetyl-D-galactosaminyl-(N-acetylneuraminyl)-D- (EC 3.2.1.23), no gene assigned.
- H2O + GM2 -> N-Acetyl-D-chondrosamine + GM3 in the cytosol. N-Acetyl-D-galactosaminyl-(N-acetylneuraminyl)-D-galactosyl-D- (EC 3.2.1.52), no gene assigned.

Penicillin and cephalosporin biosynthesis
- H2O + Penam -> H+ + Penicilloic acid in the cytosol. Penicillin hydrolase (EC 3.5.2.6), no gene assigned.

Ether lipid metabolism
- H2O + Plasmenylethanolamine -> Carboxylic acid + H+ + 1-Alkenylglycerophosphoethanolamine in the cytosol. Plasmenylethanolamine 2-acylhydrolase (EC 3.1.1.4), no gene assigned.
- H2O + 1-Radyl-2-acyl-sn-glycero-3-phosphocholine -> Carboxylic acid + H+ + 1-Alkyl-sn-glycero-3-phosphocholine in the cytosol. Plasmanylcholine 2-acylhydrolase (EC 3.1.1.4), no gene assigned.

UREA CYCLE
- 2 ATP + NH3 + H2CO3 -> 2 ADP + Phosphate + H+ + Carbamoylphosphate in the cytosol. rxn07456 (EC 6.3.5.5), no gene assigned.

vancomycin resistance I
- H2O + Ala-Ala <-> 2 D-Alanine in the cytosol. D-Ala-D-Ala dipeptidase (EC 3.4.13.22, 3.4.17.14), no gene assigned.

Ascorbate and aldarate metabolism
- H2O + L-Galactose 1-phosphate -> Phosphate + H+ + L-Galactose in the cytosol. rxn07489 (EC 3.1.3.-), no gene assigned.

Biosynthesis of unsaturated fatty acids
- NADPH + H+ + 3-Oxostearoyl-CoA -> NADP + 3-Hydroxystearoyl-CoA in the cytosol. rxn07573 (EC 1.1.1.-), no gene assigned.

Lipoic acid metabolism
- Octanoyl-ACP + Apoprotein -> H+ + ACP + Protein N6-(octanoyl)lysine in the cytosol. octanoyl-[acp]:protein N6-octanoyltransferase (EC 2.3.1.181), no gene assigned.

superpathway of cytosolic glycolysis (plants), pyruvate dehydrogenase and TCA cycle
- NAD + CoA + 2-Oxoglutarate -> NADH + CO2 + Succinyl-CoA in the cytosol. 2-Oxogluterate dehydrogenase (EC 1.2.4.2, 1.8.1.4, 2.3.1.61), no gene assigned.

superpathway of fatty acid biosynthesis II (plant)
- NADH + H+ + (2E)-Hexadecenoyl-[acp] -> NAD + Palmitoyl-ACP in the cytosol. enoyl-[acyl-carrier-protein] reductase (NADH) (n-C16:0) (EC 1.3.1.9), no gene assigned.
- H2O + Palmitoyl-ACP -> H+ + Palmitate + ACP in the cytosol. fatty-acyl-ACP hydrolase (EC 3.1.2.14), no gene assigned.

palmitate biosynthesis I (animals and fungi)
- NADPH + H+ + (2E)-Hexadecenoyl-[acp] -> NADP + Palmitoyl-ACP in the cytosol. enoyl-[acyl-carrier-protein] reductase (NADPH) (n-C16:0) (EC 1.3.1.10), no gene assigned.

superpathway of branched chain amino acid biosynthesis
- NADPH + H+ + 2-Aceto-2-hydroxybutanoate -> NADP + 2,3-Dihydroxy-3-methylvalerate in the cytosol. ketol-acid reductoisomerase (2-Acetolactate) (EC 1.1.1.86), no gene assigned.

spermine and spermidine degradation I
- Acetyl-CoA + Spermidine -> CoA + H+ + N1-Acetylspermidine in the cytosol. Spermidine acetyltransferase (EC 2.3.1.57), no gene assigned.

superpathway of phospholipid biosynthesis I (bacteria)
- Glycerol-3-phosphate + strcoa -> CoA + 1-octadecanoyl-sn-glycerol 3-phosphate in the cytosol. stearoyl-glycerol-3-phosphate O-acyltransferase (EC 2.3.1.15), no gene assigned.

Flavone and flavonol biosynthesis
- H2O + Luteolin 7-O-[beta-D-glucuronosyl-(1->2)-beta-D-glucuronide]-4'-O-beta-D- glucuronide -> Glucuronate + Luteolin 7-O-beta-D-diglucuronide in the cytosol. beta-D-glucuronoside glucuronosohydrolase (EC 3.2.1.31), no gene assigned.

sulfide oxidation III (persulfide dioxygenase)
- H2O + O2 + S-Sulfanylglutathione -> GSH + Sulfite in the cytosol. S-sulfanylglutathione:oxygen oxidoreductase (EC 1.13.11.18), no gene assigned.

ATP biosynthesis
- ADP [cytosol] + Phosphate [cytosol] + 4 H+ [extracellularC] -> H2O [cytosol] + ATP [cytosol] + 3 H+ [cytosol]. ATP synthase (four protons for one ATP) (periplasm) (EC 3.6.3.14, 7.1.2.2), no gene assigned.

L-leucine degradation I
- ADP + Phosphate + Isovaleryl-CoA -> ATP + CoA + Isovaleric acid in the cytosol. 4-Methyl-2-oxopentanoate:NAD+ oxidoreductase (EC 1.2.1.25), no gene assigned.